# Amino acid metabolism > amino acid racemization > PLP-independent amino acid racemase

Organism: Brassica rapa
Source: MapMan bin assignment (PLAZA 5.0)

Genes assigned to this bin (7):
- BraA02t07490Z
- BraA03t12257Z
- BraA04t16937Z
- BraA04t16938Z
- BraA04t16939Z
- BraA04t18339Z
- BraA10t42454Z

Identifier: 4.3.2
Parent bin: Amino acid metabolism > amino acid racemization
